676765188 targets
Sisymbrium irio, PlantRegMap

Method: promoter scan with the factor's binding motif, no further support

Genes with the motif in their promoter (300):
676696044, 676696310, 676696346, 676696430, 676696878, 676697288, 676698736, 676699232, 676699430, 676699796, 676699934, 676699978, 676700040, 676700802, 676700982, 676701130, 676701198, 676701234, 676701712, 676702198, 676702456, 676702556, 676702720, 676702728, 676703336,
676703628, 676703832, 676703858, 676704506, 676704508, 676705398, 676705820, 676705836, 676706512, 676706628, 676707266, 676707464, 676707580, 676707890, 676708048, 676708278, 676709126, 676709128, 676709324, 676709504, 676709698, 676711312, 676711548, 676712164, 676712318,
676712344, 676712696, 676713990, 676715088, 676715184, 676715340, 676716528, 676716832, 676717088, 676717128, 676718252, 676718436, 676718678, 676718720, 676719310, 676719466, 676719488, 676719506, 676719508, 676719628, 676719680, 676719770, 676719906, 676720024, 676720136,
676720612, 676720634, 676720910, 676721446, 676721524, 676721548, 676721550, 676721948, 676722020, 676722700, 676723884, 676724158, 676724276, 676724750, 676724770, 676725054, 676725216, 676725300, 676725638, 676725722, 676725898, 676725972, 676726248, 676726318, 676726650,
676727466, 676727608, 676727630, 676729000, 676729516, 676729878, 676730034, 676730774, 676731172, 676731174, 676731656, 676731748, 676732034, 676732074, 676732520, 676732586, 676732588, 676732828, 676732860, 676733586, 676734556, 676734558, 676734858, 676737070, 676737072,
676737280, 676738020, 676738486, 676739194, 676740458, 676740460, 676740512, 676740568, 676741134, 676741518, 676741954, 676742454, 676743484, 676744280, 676744994, 676745612, 676745806, 676745922, 676746000, 676746362, 676746416, 676746580, 676746688, 676748258, 676748474,
676748496, 676748530, 676748532, 676748960, 676748964, 676749402, 676749780, 676749832, 676749856, 676750272, 676751076, 676751078, 676751186, 676752420, 676752962, 676753388, 676753456, 676753478, 676754090, 676754328, 676755098, 676755296, 676755472, 676755634, 676756582,
676757062, 676757238, 676757342, 676757370, 676757530, 676757936, 676758408, 676760080, 676760250, 676760394, 676760564, 676761606, 676761672, 676762364, 676762366, 676762882, 676763002, 676763404, 676763490, 676763646, 676763708, 676763838, 676763912, 676764034, 676764198,
676764200, 676764332, 676764334, 676764404, 676764674, 676764740, 676764766, 676765338, 676765576, 676765900, 676766052, 676766286, 676766486, 676766826, 676767216, 676767578, 676767760, 676767782, 676769290, 676769632, 676769642, 676769810, 676770230, 676770388, 676770874,
676771018, 676771318, 676771420, 676771850, 676772540, 676772554, 676772688, 676773594, 676774536, 676774812, 676775190, 676775584, 676776162, 676776910, 676777462, 676777480, 676777708, 676778312, 676778594, 676778826, 676779124, 676779366, 676779488, 676779532, 676779784,
676780032, 676780218, 676780316, 676780382, 676780478, 676781158, 676782210, 676782248, 676782676, 676782742, 676783068, 676783190, 676783618, 676783620, 676783652, 676783936, 676784790, 676784836, 676785158, 676785352, 676785376, 676785798, 676785992, 676786800, 676787068,
676787260, 676788020, 676788416, 676789028, 676789490, 676789492, 676789534, 676789546, 676789816, 676790678, 676790888, 676791232, 676791234, 676791300, 676791408, 676791624, 676791680, 676791810, 676791922, 676792248, 676792344, 676793448, 676793914, 676794654, 676794986
